sorbitol biosynthesis II

Organism: Zea mays Oh7B
Source: MaizeGDB_E2P2_Oh7B E2P2 pathway table (computationally predicted pathway/genome database)

Reactions in order:
1. keto-D-fructose + D-glucopyranose => D-glucono-1,5-lactone + D-sorbitol (EC 1.1.99.28; 1.1.99.28-RXN)
   enzyme: glucose-fructose oxidoreductase, encoded by Zm00038ab097010
2. D-glucono-1,5-lactone + H2O => H+ + D-gluconate (EC 3.1.1.17; GLUCONOLACT-RXN; spontaneous)
   enzyme: gluconolactonase, encoded by Zm00038ab427980
3. ATP + D-gluconate => H+ + D-gluconate 6-phosphate + ADP (EC 2.7.1.12; GLUCONOKIN-RXN)
   enzyme: gluconokinase, encoded by Zm00038ab180130

Genes (3): Zm00038ab097010, Zm00038ab427980, Zm00038ab180130

Identifier: PWY-5530
Pathway class: Sorbitol Biosynthesis
Evidence in the reference record: computational

Summary (from the reference record of this pathway):
Summary from MetaCyc:

Sorbitol (D-glucitol) is a polyol found in many fruits (see D-sorbitol biosynthesis I). It is used commercially as a sweetener, humectant, texturizer, softener, and is a precursor of other products of commercial interest including vitamin C (see L-ascorbate biosynthesis III). It is produced by mainly chemical methods. The Gram-negative, fermentative, α-proteobacterium Zymomonas mobilis has been shown to biosynthesize sorbitol and gluconolactone from glucose and fructose in a one-step enzymatic reaction catalyzed by a unique enzyme, glucose-fructose oxidoreductase. This reaction has potential for the biotechnological production of sorbitol. Reviewed in and [PMID 15304760].

This reaction takes place in the periplasm. Periplasmic glucose and fructose are derived from sucrose in the environment via extracellular levan sucrase (LevU) and sucrase (invertase, InvB) secreted by this organism. Glucose and fructose enter the cell by a facilitated diffusion system. These extracellular enzymes allow Z. mobilis to utilize sucorse from sugar-rich plant saps, or honey as an energy source [PMID 10333527]. Reviewed in and [PMID 15304760].

Glucono-δ-lactone in the periplasm is converted to gluconate by a lactonase. Sorbitol and gluconate are transported into the cytosol via sorbitol and gluconate carriers. Sorbitol is not metabolized further. It accumulates in the cytosol and may serve as an osmoprotectant when the organism grows in environments of high external osmolarity created by high concentrations of sugars, such as in saps from dessicated plants (in [PMID 8002594] and reviewed in ). Gluconate is converted to 6-phosphogluconate, which enters the Entner-Doudoroff pathway, as shown by the pathway link. Pyruvate produced by this pathway, or by subsequent glycolytic reactions (see the pathway link in Entner-Doudoroff shunt) is fermented anaerobically to mainly ethanol and carbon dioxide (see pyruvate fermentation to ethanol II). Reviewed in and [PMID 15304760]. 

Glucose and fructose can also directly enter the cytosol via facilitators and are fermented anaerobically to mainly ethanol and carbon dioxide. Aerobically, acetaldehyde and acetate are also produced. Zymomonas mobilis is a source of biotechnologically produced ethanol (in [PMID 9805385]). Reviewed in and [PMID 15304760].
